A KEGG organism pathway
Organism: Methylorubrum thiocyanatum JCM 10893
Derived from the reference map by orthology, which does not show that the pathway is active here.
Only part of this genome's gene assignments is listed here.

## Reactions
L-Glutamate <=> Ammonia + 2-Oxoglutarate. L-Glutamate + NADP+ + H2O <=> 2-Oxoglutarate + Ammonia + NADPH + H+ (R00248, EC 1.4.1.13). Catalysed by glutamate synthase (NADPH) large chain: gltB (JCM10893A_05050).
L-Glutamine + 2-Oxoglutarate => L-Glutamate. 2 L-Glutamate + NADP+ <=> L-Glutamine + 2-Oxoglutarate + NADPH + H+ (R00114, EC 1.4.1.13). Catalysed by glutamate synthase (NADPH) large chain: gltB.
(S)-1-Pyrroline-5-carboxylate <=> L-Glutamate. (S)-1-Pyrroline-5-carboxylate + NAD+ + 2 H2O <=> L-Glutamate + NADH + H+ (R00707, EC 1.2.1.88). Catalysed by RHH-type transcriptional regulator, proline utilization regulon repressor / proline dehydrogenase / delta 1-pyrroline-5-carboxylate dehydrogenase: putA (JCM10893A_37710).
(S)-1-Pyrroline-5-carboxylate <=> L-Glutamate. (S)-1-Pyrroline-5-carboxylate + NADP+ + 2 H2O <=> L-Glutamate + NADPH + H+ (R00708, EC 1.2.1.88). Catalysed by RHH-type transcriptional regulator, proline utilization regulon repressor / proline dehydrogenase / delta 1-pyrroline-5-carboxylate dehydrogenase: putA.
L-Alanine => Pyruvate. L-Alanine + Glyoxylate <=> Pyruvate + Glycine (R00369, EC 2.6.1.44). Catalysed by alanine-glyoxylate transaminase / serine-glyoxylate transaminase / serine-pyruvate transaminase: JCM10893A_19990.
L-Aspartate => Fumarate. L-Aspartate <=> Fumarate + Ammonia (R00490, EC 4.3.1.1). Catalysed by aspartate ammonia-lyase: JCM10893A_51130.

This pathway is Alanine, aspartate and glutamate metabolism - Methylorubrum thiocyanatum JCM 10893.
KEGG pathway mthc00250
Class: Metabolism > Amino acid metabolism
